Organism: Homo sapiens

Components:
FAM107A (Actin-associated protein FAM107A, UniProt O95990)
LMO3 (LIM domain only protein 3, UniProt Q8TAP4)

hu.MAP: huMAP3_04791.1
Evidence: machine learning method evidence used in automatic assertion (ECO:0008004)

Complex: Predicted complex FAM107A-LMO3
Complex Portal accession: CPX-13801